A KEGG organism pathway
Organism: Phocaeicola coprophilus (Prokaryotes > Bacteria > Bacteroidota > Phocaeicola)
Genes are placed on KEGG's reference pathway by orthology. The organism may not use every step.

## Reaction sequence 1
1. Acetyl-CoA <=> Acetyl phosphate. Acetyl-CoA + Orthophosphate <=> CoA + Acetyl phosphate (R00230, EC 2.3.1.8). Catalysed by phosphate acetyltransferase: pta (I6J50_16745).
2. Acetyl phosphate <=> Acetate. ATP + Acetate <=> ADP + Acetyl phosphate (R00315, EC 2.7.2.1). Catalysed by acetate kinase: I6J50_16740.

This pathway is Taurine and hypotaurine metabolism - Phocaeicola coprophilus.
KEGG pathway pcop00430
Class: Metabolism > Metabolism of other amino acids

## Modules complete in this genome
  Phosphate acetyltransferase-acetate kinase pathway, acetyl-CoA => acetate (M00579)
